# RNA biosynthesis > RNA polymerase III-dependent transcription > TFIIIf transcription factor heterodimer > large subunit

Organism: Secale cereale
Source: MapMan bin assignment (PLAZA 5.0)

Genes assigned to this bin (3):
- GWHGASIY017029
- GWHGASIY018642
- GWHGASIY001340

Identifier: 15.4.6.2
Parent bin: RNA biosynthesis > RNA polymerase III-dependent transcription > TFIIIf transcription factor heterodimer
